O-Antigen nucleotide sugar biosynthesis - Arcanobacterium buesumense
KEGG pathway arca00541
Organism: Arcanobacterium buesumense (Prokaryotes > Bacteria > Actinomycetota > Arcanobacterium)
Derived from the reference map by orthology, which does not show that the pathway is active here.
Class: Metabolism > Glycan biosynthesis and metabolism

dTDP-L-Rha biosynthesis, Glc-1P => dTDP-L-Rha (module M00793, complete in this genome):
(1) D-Glucose 1-phosphate => dTDP-glucose. dTTP + D-Glucose 1-phosphate <=> Diphosphate + dTDP-glucose (R02328, EC 2.7.7.24). Catalysed by glucose-1-phosphate thymidylyltransferase: rfbA (HC352_00445).
(2) dTDP-glucose => dTDP-4-oxo-6-deoxy-D-glucose. dTDP-glucose <=> dTDP-4-oxo-6-deoxy-D-glucose + H2O (R06513, EC 4.2.1.46). Catalysed by dTDP-glucose 4,6-dehydratase: rfbB (HC352_00330).
(3) dTDP-4-oxo-6-deoxy-D-glucose <=> dTDP-4-dehydro-beta-L-rhamnose (R06514, EC 5.1.3.13). Catalysed by dTDP-4-dehydrorhamnose 3,5-epimerase: HC352_00425.
(4) dTDP-4-dehydro-beta-L-rhamnose => dTDP-L-rhamnose. dTDP-L-rhamnose + NADP+ <=> dTDP-4-dehydro-beta-L-rhamnose + NADPH + H+ (R02777, EC 1.1.1.133). Catalysed by dTDP-4-dehydrorhamnose reductase: rfbD (HC352_00420).

Further reactions:
D-Mannose 1-phosphate <=> GDP-mannose. GTP + D-Mannose 1-phosphate <=> Diphosphate + GDP-mannose (R00885, EC 2.7.7.13). Catalysed by mannose-1-phosphate guanylyltransferase: HC352_06565.
N-Acetyl-alpha-D-glucosamine 1-phosphate => UDP-N-acetyl-alpha-D-glucosamine. UTP + N-Acetyl-alpha-D-glucosamine 1-phosphate <=> Diphosphate + UDP-N-acetyl-alpha-D-glucosamine (R00416, EC 2.7.7.23). Catalysed by bifunctional UDP-N-acetylglucosamine pyrophosphorylase / glucosamine-1-phosphate N-acetyltransferase: HC352_07770.

Modules complete in this genome:
dTDP-L-Rha biosynthesis, Glc-1P => dTDP-L-Rha (M00793)
